Predicted complex PNMA8A-RARG
Organism: Homo sapiens
Complex Portal accession: CPX-19588

Components:
- RARG (Retinoic acid receptor gamma, UniProt P13631)
- PNMA8A (Paraneoplastic antigen-like protein 8A, UniProt Q86V59)

hu.MAP: huMAP3_03686.1
Evidence: machine learning method evidence used in automatic assertion (ECO:0008004)